# Chloroalkane and chloroalkene degradation - Alicycliphilus denitrificans BC
KEGG pathway adn00625
Organism: Alicycliphilus denitrificans BC (Prokaryotes > Bacteria > Betaproteobacteria > Alicycliphilus)
Projected from a reference pathway through KEGG orthologs, so not all of it need apply to this organism.
Class: Metabolism > Xenobiotics biodegradation and metabolism

Reactions
- 1,2-Dichloroethane => 2-Chloroethanol. 1,2-Dichloroethane + H2O <=> 2-Chloroethanol + Hydrochloric acid (R05284, EC 3.8.1.5). Catalysed by haloalkane dehalogenase: Alide_2603.
- Chloroacetaldehyde => Chloroacetic acid. Chloroacetaldehyde + NAD+ + H2O <=> Chloroacetic acid + NADH + H+ (R05286, EC 1.2.1.3). Catalysed by aldehyde dehydrogenase (NAD+): Alide_1746, Alide_2913, Alide_2947.
- trans-1,3-Dichloropropene => trans-3-Chloro-2-propene-1-ol. trans-1,3-Dichloropropene + H2O <=> trans-3-Chloro-2-propene-1-ol + Hydrochloric acid (R05367, EC 3.8.1.5). Catalysed by haloalkane dehalogenase: Alide_2603.
- trans-3-Chloro-2-propene-1-ol => trans-3-Chloroallyl aldehyde. trans-3-Chloro-2-propene-1-ol + NAD+ <=> trans-3-Chloroallyl aldehyde + NADH + H+ (R05233, EC 1.1.1.1). Catalysed by S-(hydroxymethyl)glutathione dehydrogenase / alcohol dehydrogenase: Alide_2351; alcohol dehydrogenase, propanol-preferring: Alide_3464, Alide_3949; alcohol dehydrogenase: Alide_2853.
- trans-3-Chloroallyl aldehyde => trans-3-Chloroacrylic acid. trans-3-Chloroallyl aldehyde + H2O <=> trans-3-Chloroacrylic acid + 2 H+ (R05237, EC 1.2.1.3). Catalysed by aldehyde dehydrogenase (NAD+): Alide_1746, Alide_2913, Alide_2947.
- cis-1,3-Dichloropropene => cis-3-Chloro-2-propene-1-ol. cis-1,3-Dichloropropene + H2O <=> cis-3-Chloro-2-propene-1-ol + Hydrochloric acid (R05368, EC 3.8.1.5). Catalysed by haloalkane dehalogenase: Alide_2603.
- cis-3-Chloro-2-propene-1-ol => cis-3-Chloroallyl aldehyde. cis-3-Chloro-2-propene-1-ol + NAD+ <=> cis-3-Chloroallyl aldehyde + NADH + H+ (R05234, EC 1.1.1.1). Catalysed by S-(hydroxymethyl)glutathione dehydrogenase / alcohol dehydrogenase: Alide_2351; alcohol dehydrogenase, propanol-preferring: Alide_3464, Alide_3949; alcohol dehydrogenase: Alide_2853.
- cis-3-Chloroallyl aldehyde => cis-3-Chloroacrylic acid. cis-3-Chloroallyl aldehyde + H2O <=> cis-3-Chloroacrylic acid + 2 H+ (R05238, EC 1.2.1.3). Catalysed by aldehyde dehydrogenase (NAD+): Alide_1746, Alide_2913, Alide_2947.

Compounds on the reference map, across all species
CO2; Acetyl-CoA; Glyoxylate; Formate; Formaldehyde; Acetaldehyde; Glycolate; Oxalate; 3-Oxopropanoate; CO; Ethylene glycol; Acetylene; Dichloromethane; Ethylene; Ethylene oxide; trans-1,3-Dichloropropene; cis-1,3-Dichloropropene; trans-3-Chloro-2-propene-1-ol; cis-3-Chloro-2-propene-1-ol; trans-3-Chloroallyl aldehyde; trans-3-Chloroacrylic acid; cis-3-Chloroacrylic acid; 1,2-Dichloroethane; 2-Chloroethanol; Chloroacetaldehyde; Chloroacetic acid; Tetrachloroethene; Trichloroethene; trans-1,2-Dichloroethene; cis-1,2-Dichloroethene; Vinyl chloride; Trichloroethanol; TCE epoxide; Dichloroacetate; Trichloroacetate; Chloral; cis-3-Chloroallyl aldehyde; 1,1,1-Trichloroethane; 1,1-Dichloroethane; Chloroethane; Chloroethylene oxide; 2-Hydroxyethyl-CoM; 2-Chloro-2-hydroxyethyl-CoM

Related pathways
- Pyruvate metabolism; Glyoxylate and dicarboxylate metabolism; Methane metabolism
